Alanine, aspartate and glutamate metabolism - Poeciliopsis prolifica (blackstripe livebearer)
KEGG pathway pprl00250
Organism: Poeciliopsis prolifica (blackstripe livebearer) (Eukaryotes > Animals > Fishes > other Teleostei)
The steps and any description are KEGG's general ones. This genome's genes are matched to them by orthology.
Class: Metabolism > Amino acid metabolism

[GABA (gamma-Aminobutyrate) shunt (module M00027, complete in this genome)]
1) L-Glutamate => 4-Aminobutanoate. L-Glutamate <=> 4-Aminobutanoate + CO2 (R00261, EC 4.1.1.15). Catalysed by glutamate decarboxylase: gad2 (129352083), 129361261, 129362208.
2) 4-Aminobutanoate <=> Succinate semialdehyde. 4-Aminobutanoate + 2-Oxoglutarate <=> Succinate semialdehyde + L-Glutamate (R01648, EC 2.6.1.19). Catalysed by 4-aminobutyrate aminotransferase / (S)-3-amino-2-methylpropionate transaminase: abat (129363873).
3) Succinate semialdehyde => Succinate. Succinate semialdehyde + NAD+ + H2O <=> Succinate + NADH + H+ (R00713, EC 1.2.1.24). Catalysed by succinate-semialdehyde dehydrogenase: 129351047.

[Further reactions]
* L-Glutamate <=> Ammonia + 2-Oxoglutarate. L-Glutamate + NAD+ + H2O <=> 2-Oxoglutarate + Ammonia + NADH + H+ (R00243, EC 1.4.1.3). Catalysed by glutamate dehydrogenase (NAD(P)+): 129355946, glud1b (129368264).
* L-Glutamate <=> Ammonia + 2-Oxoglutarate. L-Glutamate + NADP+ + H2O <=> 2-Oxoglutarate + Ammonia + NADPH + H+ (R00248, EC 1.4.1.3). Catalysed by glutamate dehydrogenase (NAD(P)+): 129355946, glud1b.
* L-Glutamate => L-Glutamine. ATP + L-Glutamate + Ammonia <=> ADP + Orthophosphate + L-Glutamine (R00253, EC 6.3.1.2). Catalysed by glutamine synthetase: glula (129362166), 129366689, glulb (129379718).
* L-Glutamine => Ammonia + L-Glutamate. L-Glutamine + H2O <=> L-Glutamate + Ammonia (R00256, EC 3.5.1.2, 6.3.5.5). Catalysed by glutaminase: glsa (129353482), gls2b (129358433), 129370258; carbamoyl-phosphate synthase / aspartate carbamoyltransferase / dihydroorotase: cad (129375368).
* Ammonia => Carbamoyl phosphate. 2 ATP + Ammonia + CO2 + H2O <=> 2 ADP + Orthophosphate + Carbamoyl phosphate (R00149, EC 6.3.4.16). Catalysed by carbamoyl-phosphate synthase (ammonia): cps1 (129361497).
* L-Glutamine => Carbamoyl phosphate. 2 ATP + L-Glutamine + HCO3- + H2O <=> 2 ADP + Orthophosphate + L-Glutamate + Carbamoyl phosphate (R00575, EC 6.3.5.5). Catalysed by carbamoyl-phosphate synthase / aspartate carbamoyltransferase / dihydroorotase: cad.
* 2-Oxoglutaramate => 2-Oxoglutarate. 2-Oxoglutaramate + H2O <=> 2-Oxoglutarate + Ammonia (R00269, EC 3.5.1.3). Catalysed by omega-amidase: nit2 (129378418).
* L-Glutamine => D-Glucosamine 6-phosphate. L-Glutamine + D-Fructose 6-phosphate <=> L-Glutamate + D-Glucosamine 6-phosphate (R00768, EC 2.6.1.16). Catalysed by glutamine---fructose-6-phosphate transaminase (isomerizing): gfpt2 (129362514), gfpt1 (129371976).
* L-Glutamine => 5-Phosphoribosylamine. 5-Phosphoribosylamine + Diphosphate + L-Glutamate <=> L-Glutamine + 5-Phospho-alpha-D-ribose 1-diphosphate + H2O (R01072, EC 2.4.2.14). Catalysed by amidophosphoribosyltransferase: ppat (129369820).
* (S)-1-Pyrroline-5-carboxylate <=> L-Glutamate. (S)-1-Pyrroline-5-carboxylate + NAD+ + 2 H2O <=> L-Glutamate + NADH + H+ (R00707, EC 1.2.1.88). Catalysed by 1-pyrroline-5-carboxylate dehydrogenase: 129355124.
* (S)-1-Pyrroline-5-carboxylate <=> L-Glutamate. (S)-1-Pyrroline-5-carboxylate + NADP+ + 2 H2O <=> L-Glutamate + NADPH + H+ (R00708, EC 1.2.1.88). Catalysed by 1-pyrroline-5-carboxylate dehydrogenase: 129355124.
* Citrate => beta-Citryl-L-glutamate. ATP + Citrate + L-Glutamate <=> ADP + Orthophosphate + beta-Citryl-L-glutamate (R10677, EC 6.3.1.17). Catalysed by beta-citrylglutamate/N-acetylaspartylglutamate synthase: rimkla (129372418).
* L-Alanine <=> Pyruvate. L-Alanine + 2-Oxoglutarate <=> Pyruvate + L-Glutamate (R00258, EC 2.6.1.2). Catalysed by alanine transaminase: 129374991.
* L-Alanine => Pyruvate. L-Alanine + Glyoxylate <=> Pyruvate + Glycine (R00369, EC 2.6.1.44). Catalysed by alanine-glyoxylate transaminase / (R)-3-amino-2-methylpropionate-pyruvate transaminase: agxt2 (129366531); alanine-glyoxylate transaminase / serine-glyoxylate transaminase / serine-pyruvate transaminase: agxtb (129361665), agxta (129379919).
* 2-Oxosuccinamate => Oxaloacetate. 2-Oxosuccinamate + H2O <=> Oxaloacetate + Ammonia (R00348, EC 3.5.1.3). Catalysed by omega-amidase: nit2.
* L-Aspartate <=> Oxaloacetate. L-Aspartate + 2-Oxoglutarate <=> Oxaloacetate + L-Glutamate (R00355, EC 2.6.1.1). Catalysed by aspartate aminotransferase, cytoplasmic: got1 (129360145); aspartate aminotransferase, mitochondrial: 129364022.
* L-Aspartate => Oxaloacetate. L-Aspartate + H2O + Oxygen <=> Oxaloacetate + Ammonia + Hydrogen peroxide (R00357, EC 1.4.3.2). Catalysed by L-amino-acid oxidase: 129351402, il4i1 (129355706), 129376638.
* D-Aspartate => Oxaloacetate. D-Aspartate + H2O + Oxygen <=> Oxaloacetate + Ammonia + Hydrogen peroxide (R00359, EC 1.4.3.1). Catalysed by D-aspartate oxidase: ddo (129365246).
* L-Asparagine => L-Aspartate. L-Asparagine + H2O <=> L-Aspartate + Ammonia (R00485, EC 3.5.1.1). Catalysed by L-asparaginase / beta-aspartyl-peptidase: asrgl1 (129359554), si:dkey-103j14.5 (129359887).
* L-Aspartate => N-Acetyl-L-aspartate. Acetyl-CoA + L-Aspartate <=> CoA + N-Acetyl-L-aspartate (R00487, EC 2.3.1.17). Catalysed by aspartate N-acetyltransferase: aspnat (129379431).
* N-Acetyl-L-aspartate => L-Aspartate. N-Acetyl-L-aspartate + H2O <=> Acetate + L-Aspartate (R00488, EC 3.5.1.15). Catalysed by aspartoacylase: aspa (129368616).
* L-Aspartate <=> L-Asparagine. ATP + L-Aspartate + L-Glutamine + H2O <=> AMP + Diphosphate + L-Asparagine + L-Glutamate (R00578, EC 6.3.5.4). Catalysed by asparagine synthase (glutamine-hydrolysing): asns (129352781).
* L-Aspartate => N6-(1,2-Dicarboxyethyl)-AMP. GTP + IMP + L-Aspartate <=> GDP + Orthophosphate + N6-(1,2-Dicarboxyethyl)-AMP (R01135, EC 6.3.4.4). Catalysed by adenylosuccinate synthase: adss2 (129359792), adss1 (129365533), adss2l (129368756).
* N6-(1,2-Dicarboxyethyl)-AMP => Fumarate. N6-(1,2-Dicarboxyethyl)-AMP <=> Fumarate + AMP (R01083, EC 4.3.2.2). Catalysed by adenylosuccinate lyase: adsl (129363911).
* L-Aspartate => N-Carbamoyl-L-aspartate. Carbamoyl phosphate + L-Aspartate <=> Orthophosphate + N-Carbamoyl-L-aspartate (R01397, EC 2.1.3.2). Catalysed by carbamoyl-phosphate synthase / aspartate carbamoyltransferase / dihydroorotase: cad.
* L-Aspartate => N-(L-Arginino)succinate. ATP + L-Citrulline + L-Aspartate <=> AMP + Diphosphate + N-(L-Arginino)succinate (R01954, EC 6.3.4.5). Catalysed by argininosuccinate synthase: ass1 (129366553).
* N-(L-Arginino)succinate => Fumarate. N-(L-Arginino)succinate <=> Fumarate + L-Arginine (R01086, EC 4.3.2.1). Catalysed by argininosuccinate lyase: asl (129373617).
* N-Acetyl-L-aspartate => N-Acetylaspartylglutamate. ATP + N-Acetyl-L-aspartate + L-Glutamate <=> ADP + Orthophosphate + N-Acetylaspartylglutamate (R10678, EC 6.3.2.41). Catalysed by beta-citrylglutamate/N-acetylaspartylglutamate synthase: rimkla.

[Modules complete in this genome]
* GABA (gamma-Aminobutyrate) shunt (M00027)
